Sulfur metabolism - Haloplanus aerogenes
KEGG pathway haer00920
Organism: Haloplanus aerogenes (Prokaryotes > Archaea > Methanobacteriota > Haloplanus)
Derived from the reference map by orthology, which does not show that the pathway is active here.
Class: Metabolism > Energy metabolism

Sulfur is an essential element for life and the metabolism of organic sulfur compounds plays an important role in the global sulfur cycle. Sulfur occurs in various oxidation states ranging from +6 in sulfate to -2 in sulfide (H2S). Sulfate reduction can occur in both an energy consuming assimilatory pathway and an energy producing dissimilatory pathway. The assimilatory pathway, which is found in a wide range of organisms, produces reduced sulfur compounds for the biosynthesis of S-containing amino acids and does not lead to direct excretion of sulfide. In the dissimilatory pathway, which is restricted to obligatory anaerobic bacterial and archaeal lineages, sulfate (or sulfur) is the terminal electron acceptor of the respiratory chain producing large quantities of inorganic sulfide. Both pathways start from the activation of sulfate by reaction with ATP to form adenylyl sulfate (APS). In the assimilatory pathway APS is converted to 3'-phosphoadenylyl sulfate (PAPS) and then reduced to sulfite, and sulfite is further reduced to sulfide by the assimilatory sulfite reductase. In the dissimilatory pathway APS is directly reduced to sulfite, and sulfite is further reduced to sulfide by the dissimilatory sulfite reductase. The capacity for oxidation of sulfur is quite widespread among bacteria and archaea, comprising phototrophs and chemolithoautotrophs. The SOX (sulfur-oxidation) system is a well-known sulfur oxidation pathway and is found in both photosynthetic and non-photosynthetic sulfur-oxidizing bacteria. Green sulfur bacteria and purple sulfur bacteria carry out anoxygenic photosynthesis with reduced sulfur compounds such as sulfide and elemental sulfur, as well as thiosulfate (in some species with the SOX system), as the electron donor for photoautotrophic growth. In some chemolithoautotrophic sulfur oxidizers (such as Thiobacillus denitrificans), it has been suggested that dissimilatory sulfur reduction enzymes operate in the reverse direction, forming a sulfur oxidation pathway from sulfite to APS and then to sulfate.

Cysteine biosynthesis, serine => cysteine (module M00021, complete in this genome):
(1) L-Serine => O-Acetyl-L-serine. L-Serine + Acetyl-CoA <=> O-Acetyl-L-serine + CoA (R00586, EC 2.3.1.30). Catalysed by serine O-acetyltransferase: DU502_12700, cysE (DU502_07055).
(2) O-Acetyl-L-serine + Hydrogen sulfide => L-Cysteine. O-Acetyl-L-serine + Hydrogen sulfide <=> L-Cysteine + Acetate (R00897, EC 2.5.1.47). Catalysed by cysteine synthase: DU502_07510, cysK (DU502_01370).

Further reactions:
  3'-Phosphoadenylyl sulfate => Sulfite. Thioredoxin + 3'-Phosphoadenylyl sulfate <=> Thioredoxin disulfide + Sulfite + Adenosine 3',5'-bisphosphate (R02021, EC 1.8.4.8). Catalysed by phosphoadenosine phosphosulfate reductase: DU502_09170.
  Thiosulfate => Tetrathionate. 2 Thiosulfate + Decylubiquinone <=> Tetrathionate + Decylubiquinol (R07177, EC 1.8.5.2). Catalysed by thiosulfate dehydrogenase (quinone) large subunit: DU502_16890, DU502_12170.
  Hydrogen sulfide => Polysulfide. n Hydrogen sulfide + n Quinone <=> Polysulfide + n Hydroquinone (R10152, EC 1.8.5.4). Catalysed by sulfide:quinone oxidoreductase: DU502_00435.
  Methanethiol => Hydrogen sulfide. Methanethiol + Oxygen + H2O <=> Hydrogen sulfide + Formaldehyde + Hydrogen peroxide (R01851, EC 1.8.3.4). Catalysed by methanethiol oxidase: DU502_07335.
  Thiosulfate => Sulfite. Thiosulfate + Cyanide ion <=> Sulfite + Thiocyanate (R01931, EC 2.8.1.1). Catalysed by thiosulfate/3-mercaptopyruvate sulfurtransferase: DU502_01100, DU502_01105.
  L-Homoserine => O-Succinyl-L-homoserine. Succinyl-CoA + L-Homoserine <=> CoA + O-Succinyl-L-homoserine (R01777, EC 2.3.1.46). Catalysed by homoserine O-acetyltransferase/O-succinyltransferase: metX (DU502_00720), DU502_01235.

Modules complete in this genome:
  Cysteine biosynthesis, serine => cysteine (M00021)
